Purine catabolism in Collinsella tanakaei YIT 12063
Subsystem of AGORA2 Collinsella tanakaei YIT 12063, a genome-scale metabolic model of Collinsella tanakaei YIT 12063, version 2.01. It holds 9 reactions and 8 genes.

1. 5aizc decarboxylase (5AIZCDC), EC 4.1.1.21
   5-amino-1-(5-phospho-D-ribosyl)imidazole-4-carboxylate + proton → 5-amino-1-(5-phospho-D-ribosyl)imidazole + Carbon dioxide  (cytosol)
   Genes: (unknown gene and g.27481.CDS.1848) or g.27481.CDS.1848

2. adenosine hydrolase (ADNUC), EC 3.2.2.8
   Adenosine + Water → Adenine + D-ribose  (cytosol)
   Genes: g.27481.CDS.948 or g.27481.CDS.1974

3. Purine-Nucleoside Phosphorylase (Deoxyadenosine) (PUNP2), EC 2.4.2.1
   2-deoxyadenosine + hydrogenphosphate ⇌ 2-Deoxy-D-ribose 1-phosphate + Adenine  (cytosol)
   Genes: g.27481.CDS.601 or g.27481.CDS.1172 or g.27481.CDS.660

4. Purine-Nucleoside Phosphorylase (Deoxyguanosine) (PUNP4), EC 2.4.2.1, 2.4.2.4
   Deoxyguanosine + hydrogenphosphate ⇌ 2-Deoxy-D-ribose 1-phosphate + Guanine  (cytosol)
   Genes: g.27481.CDS.1172 or g.27481.CDS.660 or g.27481.CDS.601

5. Purine-Nucleoside Phosphorylase (Deoxyinosine) (PUNP6), EC 2.4.2.1, 2.4.2.4
   Deoxyinosine + hydrogenphosphate ⇌ 2-Deoxy-D-ribose 1-phosphate + Hypoxanthine  (cytosol)
   Genes: g.27481.CDS.1172 or g.27481.CDS.660 or g.27481.CDS.601

6. Purine-Nucleoside Phosphorylase (Inosine) (PUNP5), EC 2.4.2.1, 2.4.2.15
   Inosine + hydrogenphosphate ⇌ Hypoxanthine + alpha-D-Ribose 1-phosphate  (cytosol)
   Genes: g.27481.CDS.660 or g.27481.CDS.1172 or g.27481.CDS.601

7. Purine-Nucleoside Phosphorylase (Guanosine) (PUNP3), EC 2.4.2.1, 2.4.2.15
   Guanosine + hydrogenphosphate ⇌ Guanine + alpha-D-Ribose 1-phosphate  (cytosol)
   Genes: g.27481.CDS.601 or g.27481.CDS.1172 or g.27481.CDS.660

8. 5-Nucleotidase (IMP) (NTD11), EC 3.1.3.5, 3.1.3.99
   Water + IMP → Inosine + hydrogenphosphate  (cytosol)
   Genes: g.27481.CDS.2077

9. xanthine phosphoribosyltransferase (XPPT), EC 2.4.2.22, 2.4.2.8
   5-Phospho-alpha-D-ribose 1-diphosphate + Xanthine → Diphosphate + Xanthosine 5-phosphate  (cytosol)
   Genes: 742742.3.540.peg

Genes: g.27481.CDS.1848, g.27481.CDS.948, g.27481.CDS.1974, g.27481.CDS.2077, g.27481.CDS.601, g.27481.CDS.1172, g.27481.CDS.660, 742742.3.540.peg